Organism: Vreelandella andesensis. Proteins placed by automatic annotation (unreviewed entries).

Sub-pathway: IMP from 5-formamido-1-(5-phospho-D-ribosyl)imidazole-4-carboxamide
Step 1 of 1: IMP cyclohydrolase (EC 3.5.4.10); phosphoribosylaminoimidazolecarboxamide formyltransferase (EC 2.1.2.3). Genes: purH (ELY33_15835, A0A3S0Y101)
  IMP + H2O = 5-formamido-1-(5-phospho-D-ribosyl)imidazole-4-carboxamide [RHEA:18445]
  (6R)-10-formyltetrahydrofolate + 5-amino-1-(5-phospho-beta-D-ribosyl)imidazole-4-carboxamide = 5-formamido-1-(5-phospho-D-ribosyl)imidazole-4-carboxamide + (6S)-5,6,7,8-tetrahydrofolate [RHEA:22192]

Sub-pathway: N(1)-(5-phospho-D-ribosyl)glycinamide from 5-phospho-alpha-D-ribose 1-diphosphate
Step 1 of 2: amidophosphoribosyltransferase (EC 2.4.2.14). Genes: purF (ELY33_04320, A0A3S0W687)
  5-phospho-beta-D-ribosylamine + L-glutamate + diphosphate = 5-phospho-alpha-D-ribose 1-diphosphate + L-glutamine + H2O [RHEA:14905]
Step 2 of 2: phosphoribosylamine--glycine ligase (EC 6.3.4.13). Genes: purD (ELY33_06375, A0A433KR10)
  5-phospho-beta-D-ribosylamine + glycine + ATP = N(1)-(5-phospho-beta-D-ribosyl)glycinamide + ADP + phosphate + H(+) [RHEA:17453]

Sub-pathway: N(2)-formyl-N(1)-(5-phospho-D-ribosyl)glycinamide from N(1)-(5-phospho-D-ribosyl)glycinamide (10-formyl THF route)
Step 1 of 1: phosphoribosylglycinamide formyltransferase 1 (EC 2.1.2.2). Genes: purN (ELY33_04255, A0A3S1DS04)
  N(1)-(5-phospho-beta-D-ribosyl)glycinamide + (6R)-10-formyltetrahydrofolate = N(2)-formyl-N(1)-(5-phospho-beta-D-ribosyl)glycinamide + (6S)-5,6,7,8-tetrahydrofolate + H(+) [RHEA:15053]

Sub-pathway: 5-amino-1-(5-phospho-D-ribosyl)imidazole from N(2)-formyl-N(1)-(5-phospho-D-ribosyl)glycinamide
Step 1 of 2: phosphoribosylformylglycinamidine synthase (EC 6.3.5.3). Genes: purL (ELY33_00445, A0A3S0Y8E4)
  N(2)-formyl-N(1)-(5-phospho-beta-D-ribosyl)glycinamide + L-glutamine + ATP + H2O = 2-formamido-N(1)-(5-O-phospho-beta-D-ribosyl)acetamidine + L-glutamate + ADP + phosphate + H(+) [RHEA:17129]
Step 2 of 2: phosphoribosylformylglycinamidine cyclo-ligase (EC 6.3.3.1). Genes: purM (ELY33_04250, A0A433KTH9)
  2-formamido-N(1)-(5-O-phospho-beta-D-ribosyl)acetamidine + ATP = 5-amino-1-(5-phospho-beta-D-ribosyl)imidazole + ADP + phosphate + H(+) [RHEA:23032]

Sub-pathway: 5-amino-1-(5-phospho-D-ribosyl)imidazole-4-carboxylate from 5-amino-1-(5-phospho-D-ribosyl)imidazole (N5-CAIR route)
Step 1 of 2: 5-(carboxyamino)imidazole ribonucleotide synthase (EC 6.3.4.18). Genes: purK (ELY33_06655, A0A433KR67)
  5-amino-1-(5-phospho-beta-D-ribosyl)imidazole + hydrogencarbonate + ATP = 5-carboxyamino-1-(5-phospho-D-ribosyl)imidazole + ADP + phosphate + 2 H(+) [RHEA:19317]
Step 2 of 2: 5-(carboxyamino)imidazole ribonucleotide mutase (EC 5.4.99.18). Genes: purE (ELY33_06660, A0A433KR63)
  5-carboxyamino-1-(5-phospho-D-ribosyl)imidazole + H(+) = 5-amino-1-(5-phospho-D-ribosyl)imidazole-4-carboxylate [RHEA:13193]

Sub-pathway: 5-amino-1-(5-phospho-D-ribosyl)imidazole-4-carboxamide from 5-amino-1-(5-phospho-D-ribosyl)imidazole-4-carboxylate
Step 1 of 2: phosphoribosylaminoimidazolesuccinocarboxamide synthase (EC 6.3.2.6). Genes: purC (ELY33_00515, A0A3S0WCJ6)
  5-amino-1-(5-phospho-D-ribosyl)imidazole-4-carboxylate + L-aspartate + ATP = (2S)-2-[5-amino-1-(5-phospho-beta-D-ribosyl)imidazole-4-carboxamido]succinate + ADP + phosphate + 2 H(+) [RHEA:22628]
Step 2 of 2: adenylosuccinate lyase (EC 4.3.2.2). Genes: ELY33_03810 (A0A433KV02)
  (2S)-2-[5-amino-1-(5-phospho-beta-D-ribosyl)imidazole-4-carboxamido]succinate = 5-amino-1-(5-phospho-beta-D-ribosyl)imidazole-4-carboxamide + fumarate [RHEA:23920]
  N(6)-(1,2-dicarboxyethyl)-AMP = fumarate + AMP [RHEA:16853]

Sub-pathway: formate from 10-formyl-5,6,7,8-tetrahydrofolate
Step 1 of 1: formyltetrahydrofolate deformylase (EC 3.5.1.10). Genes: purU (ELY33_07420, A0A3S0WKG3), purU (ELY33_04135, A0A433KTF6)
  (6R)-10-formyltetrahydrofolate + H2O = (6S)-5,6,7,8-tetrahydrofolate + formate + H(+) [RHEA:19833]

Pathway: IMP biosynthesis via de novo pathway (purine metabolism) in Vreelandella andesensis.
